7-cyano-7-deazaguanine biosynthesis in Komagataeibacter melaceti

Class: Purine metabolism. Proteins placed by automatic annotation (unreviewed entries).

Member: 6-carboxytetrahydropterin synthase (EC 4.1.2.50). Genes: DY926_03195 (A0A371Z3K4)
  7,8-dihydroneopterin 3'-triphosphate + H2O = 6-carboxy-5,6,7,8-tetrahydropterin + triphosphate + acetaldehyde + 2 H(+) [RHEA:27966]
Member: 7-carboxy-7-deazaguanine synthase (EC 4.3.99.3). Genes: queE (DY926_03185, A0A371Z3H3)
  6-carboxy-5,6,7,8-tetrahydropterin + H(+) = 7-carboxy-7-carbaguanine + NH4(+) [RHEA:27974]
Member: 7-cyano-7-deazaguanine synthase (EC 6.3.4.20). Genes: queC (DY926_03190, A0A371Z3D6)
  7-carboxy-7-carbaguanine + NH4(+) + 2 ATP = 7-cyano-7-carbaguanine + 2 AMP + 2 diphosphate + 2 H(+) [RHEA:27982]
